AMP biosynthesis via de novo pathway in Sodalis glossinidius str. 'morsitans'

Class: Purine metabolism. Proteins placed by automatic annotation (unreviewed entries).

Sub-pathway: AMP from IMP
Step 2 of 2: adenylosuccinate lyase (EC 4.3.2.2). Genes: SG1083 (Q2NU17)
  (2S)-2-[5-amino-1-(5-phospho-beta-D-ribosyl)imidazole-4-carboxamido]succinate = 5-amino-1-(5-phospho-beta-D-ribosyl)imidazole-4-carboxamide + fumarate [RHEA:23920]
  N(6)-(1,2-dicarboxyethyl)-AMP = fumarate + AMP [RHEA:16853]
